Dimethylallyl diphosphate biosynthesis in Zosterops borbonicus

Class: Isoprenoid biosynthesis. Proteins placed by automatic annotation (unreviewed entries).

Sub-pathway: dimethylallyl diphosphate from isopentenyl diphosphate
Step 1 of 1: isopentenyl-diphosphate Delta-isomerase (EC 5.3.3.2). Genes: HGM15179_006872 (A0A8K1GLP6)
  isopentenyl diphosphate = dimethylallyl diphosphate [RHEA:23284]
